Quorum sensing - Roseinatronobacter sp. S2
KEGG pathway pbae02024
Organism: Roseinatronobacter sp. S2 (Prokaryotes > Bacteria > Alphaproteobacteria > Roseinatronobacter)
Genes are placed on KEGG's reference pathway by orthology. The organism may not use every step.
Class: Cellular Processes > Cellular community - prokaryotes

Interactions and regulation (reference wiring, genes placed by orthology)
  P8S53_17580 [qseC] activates P8S53_17585 [qseB] by phosphorylation.
  Succinate semialdehyde inhibits P8S53_16135 [blcR].
  P8S53_16135 [blcR] represses expression of P8S53_16125 [ahlD].

Genes
  hfq (P8S53_08150): RNA chaperone Hfq [K03666]
  trpE (P8S53_09530): anthranilate synthase component I [K01657; EC 4.1.3.27]
  P8S53_13350: aminodeoxychorismate/anthranilate synthase component II [K01658; EC 4.1.3.27]
  P8S53_08045: 3-deoxy-7-phosphoheptulonate synthase class II [K01626; EC 2.5.1.54]
  P8S53_17580: histidine kinase dimerization/phospho-acceptor domain-containing protein [K07645; EC 2.7.13.3]
  P8S53_17585: winged helix-turn-helix domain-containing protein [K07666]
  P8S53_11490: ABC transporter substrate-binding protein [K02055]
  P8S53_16605: extracellular solute-binding protein [K02055]
  P8S53_19690: extracellular solute-binding protein [K02055]
  P8S53_11480: ABC transporter permease [K02053]
  P8S53_16595: ABC transporter permease [K02053]
  P8S53_19175: ABC transporter permease [K02053]
  P8S53_19700: ABC transporter permease subunit [K02053]
  P8S53_11485: ABC transporter permease [K02054]
  P8S53_16600: ABC transporter permease [K02054]
  P8S53_19170: ABC transporter permease [K02054]
  P8S53_11495: ABC transporter ATP-binding protein [K02052]
  P8S53_16590: ABC transporter ATP-binding protein [K02052]
  P8S53_19180: ABC transporter ATP-binding protein [K02052]
  P8S53_00465: ABC transporter substrate-binding protein [K01999]
  P8S53_03120: amino acid ABC transporter substrate-binding protein [K01999]
  P8S53_03880: ABC transporter substrate-binding protein [K01999]
  P8S53_08770: ABC transporter substrate-binding protein [K01999]
  P8S53_09610: ABC transporter substrate-binding protein [K01999]
  P8S53_16710: ABC transporter substrate-binding protein [K01999]
  P8S53_17845: substrate-binding domain-containing protein [K01999]
  P8S53_00475: branched-chain amino acid ABC transporter permease [K01997]
  P8S53_03115: branched-chain amino acid ABC transporter permease [K01997]
  P8S53_03885: branched-chain amino acid ABC transporter permease [K01997]
  P8S53_08755: branched-chain amino acid ABC transporter permease [K01997]
  P8S53_09600: branched-chain amino acid ABC transporter permease [K01997]
  P8S53_16725: branched-chain amino acid ABC transporter permease [K01997]
  P8S53_17860: branched-chain amino acid ABC transporter permease [K01997]
  P8S53_00470: branched-chain amino acid ABC transporter permease [K01998]
  P8S53_03110: branched-chain amino acid ABC transporter permease [K01998]
  P8S53_03890: branched-chain amino acid ABC transporter permease [K01998]
  P8S53_08750: branched-chain amino acid ABC transporter permease [K01998]
  P8S53_09605: branched-chain amino acid ABC transporter permease [K01998]
  P8S53_16730: branched-chain amino acid ABC transporter permease [K01998]
  P8S53_17865: branched-chain amino acid ABC transporter permease [K01998]
  P8S53_00460: ABC transporter ATP-binding protein [K01995]
  P8S53_03105: ABC transporter ATP-binding protein [K01995]
  P8S53_03895: ABC transporter ATP-binding protein [K01995]
  P8S53_08765: ABC transporter ATP-binding protein [K01995]
  P8S53_09595: ABC transporter ATP-binding protein [K01995]
  P8S53_16715: ABC transporter ATP-binding protein [K01995]
  P8S53_17850: ABC transporter ATP-binding protein [K01995]
  P8S53_00455: ABC transporter ATP-binding protein [K01996]
  P8S53_03100: ATP-binding cassette domain-containing protein [K01996]
  P8S53_03900: ABC transporter ATP-binding protein [K01996]
  P8S53_08760: ABC transporter ATP-binding protein [K01996]
  P8S53_09615: ABC transporter ATP-binding protein [K01996]
  P8S53_16720: ABC transporter ATP-binding protein [K01996]
  P8S53_17855: ABC transporter ATP-binding protein [K01996]
  P8S53_16135: IclR family transcriptional regulator [K20539]
  P8S53_16125: N-acyl homoserine lactonase family protein [K13075; EC 3.1.1.81]
  P8S53_01420: AMP-binding protein [K01897; EC 6.2.1.3]
  P8S53_09590: AMP-binding protein [K01897; EC 6.2.1.3]
  P8S53_09815: Fur family transcriptional regulator [K09823]
  ribA (P8S53_03775): GTP cyclohydrolase II [K01497; EC 3.5.4.25]
  ribA (P8S53_04665): GTP cyclohydrolase II [K01497; EC 3.5.4.25]
  ribD (P8S53_14060): bifunctional diaminohydroxyphosphoribosylaminopyrimidine deaminase/5-amino-6-(5-phosphoribosylamino)uracil reductase RibD [K11752; EC 3.5.4.26, 1.1.1.193]
  P8S53_08270: DMT family transporter [K09936]
  P8S53_19940: DMT family transporter [K09936]
  P8S53_02995: ABC transporter ATP-binding protein [K15583]
  P8S53_16230: ABC transporter ATP-binding protein [K15583]
  P8S53_19075: ABC transporter ATP-binding protein [K15583]
  P8S53_16225: ATP-binding cassette domain-containing protein [K10823]
  P8S53_00935: ABC transporter substrate-binding protein [K02035]
  P8S53_01115: ABC transporter substrate-binding protein [K02035]
  P8S53_03000: ABC transporter substrate-binding protein [K02035]
  P8S53_04485: ABC transporter substrate-binding protein [K02035]
  P8S53_04605: ABC transporter substrate-binding protein [K02035]
  P8S53_05520: peptide ABC transporter substrate-binding protein [K02035]
  P8S53_05820: ABC transporter substrate-binding protein [K02035]
  P8S53_08215: extracellular solute-binding protein [K02035]
  P8S53_09195: ABC transporter substrate-binding protein [K02035]
  P8S53_10685: ABC transporter substrate-binding protein [K02035]
  P8S53_14130: ABC transporter substrate-binding protein [K02035]
  P8S53_16245: ABC transporter substrate-binding protein [K02035]
  P8S53_16530: ABC transporter substrate-binding protein [K02035]
  P8S53_16635: ABC transporter substrate-binding protein [K02035]
  P8S53_17915: ABC transporter substrate-binding protein [K02035]
  P8S53_17945: ABC transporter substrate-binding protein [K02035]
  P8S53_19050: ABC transporter substrate-binding protein [K02035]
  P8S53_19090: ABC transporter substrate-binding protein [K02035]
  P8S53_20175: ABC transporter substrate-binding protein [K02035]
  P8S53_00930: ABC transporter permease [K02033]
  P8S53_01110: ABC transporter permease [K02033]
  P8S53_03005: ABC transporter permease [K02033]
  P8S53_04480: ABC transporter permease [K02033]
  P8S53_04600: ABC transporter permease [K02033]
  P8S53_05515: ABC transporter permease [K02033]
  P8S53_05825: ABC transporter permease [K02033]
  P8S53_09175: ABC transporter permease [K02033]
  P8S53_10680: ABC transporter permease [K02033]
  P8S53_14125: ABC transporter permease [K02033]
  P8S53_15800: ABC transporter permease [K02033]
  P8S53_16240: ABC transporter permease [K02033]
  P8S53_16520: ABC transporter permease [K02033]
  P8S53_16640: ABC transporter permease [K02033]
  P8S53_17910: ABC transporter permease [K02033]
  P8S53_17940: ABC transporter permease [K02033]
  P8S53_19070: ABC transporter permease [K02033]
  P8S53_19630: ABC transporter permease [K02033]
  P8S53_19870: ABC transporter permease [K02033]
  P8S53_00925: ABC transporter permease [K02034]
  P8S53_01105: dipeptide/oligopeptide/nickel ABC transporter permease/ATP-binding protein [K02031]
  P8S53_02990: ABC transporter permease [K02034]
  P8S53_04475: ABC transporter permease [K02034]
  P8S53_04595: ABC transporter permease [K02034]
  P8S53_05310: ABC transporter permease [K02034]
  P8S53_05510: ABC transporter permease [K02034]
  P8S53_05830: ABC transporter permease [K02034]
  P8S53_09180: ABC transporter permease [K02034]
  P8S53_10675: ABC transporter permease [K02034]
  P8S53_14115: ABC transporter permease [K02034]
  P8S53_15795: ABC transporter permease subunit [K02034]
  P8S53_16235: ABC transporter permease [K02034]
  P8S53_16515: ABC transporter permease [K02034]
  P8S53_16645: ABC transporter permease [K02034]
  P8S53_16845: ABC transporter permease [K02034]
  P8S53_17905: ABC transporter permease subunit [K02034]
  P8S53_17935: ABC transporter permease [K02034]
  P8S53_19065: ABC transporter permease [K02034]
  P8S53_19875: ABC transporter permease [K02034]
  P8S53_20185: ABC transporter permease [K02034]
  P8S53_00920: ABC transporter ATP-binding protein [K02031]
  P8S53_04470: ABC transporter ATP-binding protein [K02031]
  P8S53_04580: ABC transporter ATP-binding protein [K02031]
  P8S53_05285: ABC transporter ATP-binding protein [K02031]
  P8S53_05530: ABC transporter ATP-binding protein [K02031]
  P8S53_05835: ABC transporter ATP-binding protein [K02031]
  P8S53_09185: ABC transporter ATP-binding protein [K02031]
  P8S53_10670: ABC transporter ATP-binding protein [K02031]
  P8S53_14105: ABC transporter ATP-binding protein [K02031]
  P8S53_15790: ABC transporter ATP-binding protein [K02031]
  P8S53_16510: ABC transporter ATP-binding protein [K02031]
  P8S53_16650: ABC transporter ATP-binding protein [K02031]
  P8S53_16850: ABC transporter ATP-binding protein [K02031]
  P8S53_17900: ATP-binding cassette domain-containing protein [K02031]
  P8S53_17930: ABC transporter ATP-binding protein [K02031]
  P8S53_19880: ABC transporter ATP-binding protein [K02031]
  P8S53_00915: ATP-binding cassette domain-containing protein [K02032]
  P8S53_02985: ABC transporter ATP-binding protein [K02032]
  P8S53_05280: ATP-binding cassette domain-containing protein [K02032]
  P8S53_05525: ATP-binding cassette domain-containing protein [K02032]
  P8S53_05840: ATP-binding cassette domain-containing protein [K02032]
  P8S53_09190: ATP-binding cassette domain-containing protein [K02032]
  P8S53_14110: ATP-binding cassette domain-containing protein [K02032]
  P8S53_16505: ATP-binding cassette domain-containing protein [K02032]
  P8S53_17925: ABC transporter ATP-binding protein [K02032]
  P8S53_19080: ATP-binding cassette domain-containing protein [K02032]
  P8S53_19885: ABC transporter ATP-binding protein [K02032]
  yidC (P8S53_05895): membrane protein insertase YidC [K03217]
  secE (P8S53_10545): preprotein translocase subunit SecE [K03073]
  secG (P8S53_03275): preprotein translocase subunit SecG [K03075]
  secY (P8S53_05975): preprotein translocase subunit SecY [K03076]
  yajC (P8S53_07955): preprotein translocase subunit YajC [K03210]
  secA (P8S53_01390): preprotein translocase subunit SecA [K03070; EC 7.4.2.8]
  ftsY (P8S53_00810): signal recognition particle-docking protein FtsY [K03110]
  secB (P8S53_01845): protein-export chaperone SecB [K03071]
  ffh (P8S53_02420): signal recognition particle protein [K03106; EC 3.6.5.4]
